# Cell cycle organisation > mitosis and meiosis > sister chromatid separation > cohesin dissociation > separase (ESP1)

Organism: Brassica rapa
Source: MapMan bin assignment (PLAZA 5.0)

Genes assigned to this bin (2):
- BraA01t01371Z
- BraA03t14460Z

Identifier: 13.3.4.4.3
Parent bin: Cell cycle organisation > mitosis and meiosis > sister chromatid separation > cohesin dissociation
